Organism: Opisthorchis viverrini. Proteins placed by automatic annotation (unreviewed entries).

Sub-pathway: XMP from IMP
Step 1 of 1: IMP dehydrogenase (EC 1.1.1.205). Genes: T265_06601 (A0A075ADH7), X801_06704 (A0A1S8WSM9)
  IMP + NAD(+) + H2O = XMP + NADH + H(+) [RHEA:11708]

Pathway: XMP biosynthesis via de novo pathway (purine metabolism) in Opisthorchis viverrini.
